Organism: Canicola haemoglobinophilus. Proteins placed by automatic annotation (unreviewed entries).

Sub-pathway: D-glyceraldehyde 3-phosphate and acetaldehyde from 2-deoxy-alpha-D-ribose 1-phosphate
Step 2 of 2: deoxyribose-phosphate aldolase (EC 4.1.2.4). Genes: deoC2 (NCTC1659_01460, A0A1V4B186), deoC (NCTC1659_02246, A0A377HWW0)
  2-deoxy-D-ribose 5-phosphate = D-glyceraldehyde 3-phosphate + acetaldehyde [RHEA:12821]

Pathway: 2-deoxy-D-ribose 1-phosphate degradation (carbohydrate degradation) in Canicola haemoglobinophilus.
